A KEGG organism pathway
Organism: Francisella noatunensis subsp. noatunensis (Prokaryotes > Bacteria > other Gammaproteobacteria > Francisella)
Genes are placed on KEGG's reference pathway by orthology. The organism may not use every step.

Reaction sequence 1 (genes listed for only part of it):
1) Acetyl-CoA + Oxaloacetate <=> Citrate. Citrate + CoA <=> Acetyl-CoA + H2O + Oxaloacetate (R00351, EC 2.3.3.1). Catalysed by citrate synthase: FSC774_00570.
2) Citrate <=> cis-Aconitate. Citrate <=> cis-Aconitate + H2O (R01325, EC 4.2.1.3). Catalysed by aconitate hydratase: acnA (FSC774_00655).
3) cis-Aconitate <=> Isocitrate. Isocitrate <=> cis-Aconitate + H2O (R01900, EC 4.2.1.3). Catalysed by aconitate hydratase: acnA.
4) Isocitrate => Glyoxylate. Reaction R00479. No gene is listed for this step.
5) Acetyl-CoA + Glyoxylate => (S)-Malate. Reaction R00472 or R00473 then R10612. No gene is listed for this step.
6) (S)-Malate <=> Oxaloacetate. (S)-Malate + NAD+ <=> Oxaloacetate + NADH + H+ (R00342, EC 1.1.1.37). Catalysed by malate dehydrogenase: mdh (FSC774_02195).

Further reactions:
2-Phosphoglycolate => Glycolate. 2-Phosphoglycolate + H2O <=> Glycolate + Orthophosphate (R01334, EC 3.1.3.18). Catalysed by phosphoglycolate phosphatase: FSC774_02790.
Glycine => L-Serine. 5,10-Methylenetetrahydrofolate + Glycine + H2O <=> Tetrahydrofolate + L-Serine (R00945, EC 2.1.2.1). Catalysed by glycine hydroxymethyltransferase: FSC774_06555.
Glycine => Ammonia. Glycine + Tetrahydrofolate + NAD+ <=> 5,10-Methylenetetrahydrofolate + Ammonia + CO2 + NADH + H+ (R01221, EC 1.4.1.27). Catalysed by glycine cleavage system P protein (glycine dehydrogenase) subunit 1: gcvPA (FSC774_00840); glycine cleavage system P protein (glycine dehydrogenase) subunit 2: gcvPB (FSC774_00845); dihydrolipoyl dehydrogenase: lpdA (FSC774_03270); glycine cleavage system T protein (aminomethyltransferase): gcvT (FSC774_00830); glycine cleavage system H protein: gcvH (FSC774_00835), FSC774_03900.
L-Glutamate => L-Glutamine. ATP + L-Glutamate + Ammonia <=> ADP + Orthophosphate + L-Glutamine (R00253, EC 6.3.1.2). Catalysed by glutamine synthetase: FSC774_07500.
Acetate => Acetyl-CoA. ATP + Acetate + CoA <=> AMP + Diphosphate + Acetyl-CoA (R00235, EC 6.2.1.1). Catalysed by acetyl-CoA synthetase: acs (FSC774_05110).

Compounds on the reference map, across all species:
Oxygen; CO2; Ammonia; Pyruvate; Acetyl-CoA; L-Glutamate; 2-Oxoglutarate; Hydrogen peroxide; Acetate; Oxaloacetate; Glycine; Succinate; Glyoxylate; Formate; L-Glutamine; L-Serine; Succinyl-CoA; Propanoyl-CoA; Glycerone phosphate; Butanoyl-CoA; (S)-Malate; Citrate; Glycolate; Hydroxypyruvate; 3-Phospho-D-glycerate; Oxalate; D-Glycerate; Glycolaldehyde; Isocitrate; Oxalyl-CoA; Acetoacetyl-CoA; cis-Aconitate; meso-Tartaric acid; 2-Phospho-D-glycerate; (S)-Methylmalonyl-CoA; Formyl-CoA; Crotonoyl-CoA; Pentanoyl-CoA; (R,R)-Tartaric acid; Dihydroxyfumarate; 2-Phosphoglycolate; 4-Hydroxy-2-oxoglutarate; 2-Hydroxy-3-oxopropanoate; D-Ribulose 1,5-bisphosphate; (R)-Methylmalonyl-CoA; Ethylene glycol; Mesaconate; 3-Ethylmalate; 3-Oxalomalate; 3-Propylmalate; Formyl phosphate; 2-Hydroxy-3-oxoadipate; 2-Hydroxy-3-oxosuccinate; trans-2,3-Epoxysuccinate; (R)-3-Hydroxybutanoyl-CoA; L-threo-3-Methylaspartate; L-Malyl-CoA; L-erythro-3-Methylmalyl-CoA; 2-Methylfumaryl-CoA; N-Formylderivatives; (2S)-Ethylmalonyl-CoA; (2S)-Methylsuccinyl-CoA; (2R)-Ethylmalonyl-CoA; D-Ribulose 1-phosphate

This pathway is Glyoxylate and dicarboxylate metabolism - Francisella noatunensis subsp. noatunensis.
KEGG pathway fnn00630
Class: Metabolism > Carbohydrate metabolism

Modules complete in this genome:
Glycine cleavage system (M00621)

Related pathways:
Glycolysis / Gluconeogenesis; Citrate cycle (TCA cycle); Pentose phosphate pathway; Fatty acid degradation; Purine metabolism; Alanine, aspartate and glutamate metabolism; Glycine, serine and threonine metabolism; Pyruvate metabolism; Carbon fixation by Calvin cycle; Vitamin B6 metabolism; Nitrogen metabolism
